EMBL GEMs Celeribacter indicus P73: TCA cycle
Organism: Celeribacter indicus P73
3 reactions and 4 genes.
The model file names no subsystems; reactions are grouped by the subsystem or pathway that their identifiers have in BiGG, VMH, KEGG or MetaCyc, so a group may be only a fragment of its pathway.

- ATP + Bicarbonate + Pyruvate -> ADP + H+ + Oxaloacetate + Phosphate in the cytosol. Pyruvate carboxylase (EC 6.4.1.1), encoded by WP_043870381.1.
- NAD+ + Dihydrolipoamide -> H+ + NADH + Lipoamide in the cytosol. Pyruvate dehydrogenase (dihydrolipoamide dehydrogenase) reversible (EC 1.8.1.4), encoded by WP_043869231.1 or WP_043871974.1.
- 2-Oxoglutarate + H+ + Lipoamide <-> CO2 + S Succinyldihydrolipoamide in the cytosol. Oxoglutarate dehydrogenase (lipoamide) (EC 1.2.4.2), encoded by WP_043870887.1.